tetrahydrofolate biosynthesis I

Organism: Lactococcus lactis 1064-C11
Source: Lactococcus_lactis_1064_C11_PGDB PathoLogic 1.0 (computationally predicted pathway/genome database)

Steps:
1. (7,8-dihydropterin-6-yl)methyl diphosphate + 4-aminobenzoate => 7,8-dihydropteroate + diphosphate (EC 2.5.1.15; H2PTEROATESYNTH-RXN)
   enzyme: Dihydropteroate synthase, encoded by folP (PPHIGDPK_00168)
2. L-glutamate + 7,8-dihydropteroate + ATP => H+ + 7,8-dihydrofolate monoglutamate + phosphate + ADP (EC 6.3.2.12; DIHYDROFOLATESYNTH-RXN)
   enzyme: Folylpolyglutamate synthase, encoded by fpgS (PPHIGDPK_00166)
3. a 7,8-dihydrofolate + NADPH + H+ => a tetrahydrofolate + NADP+ (EC 1.5.1.3; DIHYDROFOLATEREDUCT-RXN)
   enzyme: Dihydrofolate reductase, encoded by folA (PPHIGDPK_01605), dhfR (PPHIGDPK_00174)

Genes (4): folP, fpgS, folA, dhfR

Identifier: PWY-6614
Synonyms: folic acid biosynthesis I; folate biosynthesis I; THF biosynthesis I
Pathway class: Folate Biosynthesis
Part of: superpathway of tetrahydrofolate biosynthesis
Linked pathways: (7,8-dihydropterin-6-yl)methyl diphosphate -> 6-hydroxymethyl-dihydropterin diphosphate biosynthesis I; 4-aminobenzoate -> 4-aminobenzoate biosynthesis I
Evidence: experimental
